Organism: Lampropedia hyalina DSM 16112. Proteins placed by automatic annotation (unreviewed entries).

Sub-pathway: UMP from uracil
Step 1 of 1: uracil phosphoribosyltransferase (EC 2.4.2.9). Genes: upp (SAMN02745117_01417, A0A1M4ZCF4)
  UMP + diphosphate = 5-phospho-alpha-D-ribose 1-diphosphate + uracil [RHEA:13017]

Pathway: UMP biosynthesis via salvage pathway (pyrimidine metabolism) in Lampropedia hyalina DSM 16112.
